A KEGG organism pathway
Organism: Rhodopirellula sp. P2 (Prokaryotes > Bacteria > Planctomycetota > Rhodopirellula)
Derived from the reference map by orthology, which does not show that the pathway is active here.
Only part of this genome's gene assignments is listed here.

## Reaction sequence 1 (genes listed for only part of it)
(1) UDP-N-acetyl-alpha-D-glucosamine => UDP-3-O-(3-hydroxytetradecanoyl)-N-acetylglucosamine. (3R)-3-Hydroxytetradecanoyl-[acyl-carrier protein] + UDP-N-acetyl-alpha-D-glucosamine <=> Acyl-carrier protein + UDP-3-O-(3-hydroxytetradecanoyl)-N-acetylglucosamine (R04567, EC 2.3.1.129). Catalysed by UDP-N-acetylglucosamine acyltransferase: lpxA (PSR62_14020).
(2) UDP-3-O-(3-hydroxytetradecanoyl)-N-acetylglucosamine => UDP-3-O-(3-hydroxytetradecanoyl)-D-glucosamine. UDP-3-O-(3-hydroxytetradecanoyl)-N-acetylglucosamine + H2O <=> UDP-3-O-(3-hydroxytetradecanoyl)-D-glucosamine + Acetate (R04587, EC 3.5.1.108). Catalysed by UDP-3-O-[3-hydroxymyristoyl] N-acetylglucosamine deacetylase: lpxC (PSR62_14025).
(3) UDP-3-O-(3-hydroxytetradecanoyl)-D-glucosamine => UDP-2,3-bis(3-hydroxytetradecanoyl)glucosamine. UDP-3-O-(3-hydroxytetradecanoyl)-D-glucosamine + (3R)-3-Hydroxytetradecanoyl-[acyl-carrier protein] <=> UDP-2,3-bis(3-hydroxytetradecanoyl)glucosamine + Acyl-carrier protein (R04550, EC 2.3.1.191). Catalysed by UDP-3-O-[3-hydroxymyristoyl] glucosamine N-acyltransferase: lpxD (PSR62_02400).
(4) UDP-2,3-bis(3-hydroxytetradecanoyl)glucosamine => Lipid X. UDP-2,3-bis(3-hydroxytetradecanoyl)glucosamine + H2O <=> UMP + Lipid X (R04549, EC 3.6.1.54). Catalysed by UDP-2,3-diacylglucosamine hydrolase: lpxI (PSR62_02395).
(5) UDP-2,3-bis(3-hydroxytetradecanoyl)glucosamine + Lipid X => Lipid A disaccharide. UDP-2,3-bis(3-hydroxytetradecanoyl)glucosamine + Lipid X <=> UDP + Lipid A disaccharide (R04606, EC 2.4.1.182). Catalysed by lipid-A-disaccharide synthase: lpxB (PSR62_18245).
(6) Lipid A disaccharide => 2,3,2'3'-Tetrakis(3-hydroxytetradecanoyl)-D-glucosaminyl-1,6-beta-D-glucosamine 1,4'-bisphosphate. ATP + Lipid A disaccharide <=> ADP + 2,3,2'3'-Tetrakis(3-hydroxytetradecanoyl)-D-glucosaminyl-1,6-beta-D-glucosamine 1,4'-bisphosphate (R04657, EC 2.7.1.130). Catalysed by tetraacyldisaccharide 4'-kinase: lpxK (PSR62_08980).
(7) 2,3,2'3'-Tetrakis(3-hydroxytetradecanoyl)-D-glucosaminyl-1,6-beta-D-glucosamine 1,4'-bisphosphate => 3-Deoxy-D-manno-octulosonyl-lipid IV(A). 2,3,2'3'-Tetrakis(3-hydroxytetradecanoyl)-D-glucosaminyl-1,6-beta-D-glucosamine 1,4'-bisphosphate + CMP-3-deoxy-D-manno-octulosonate <=> 3-Deoxy-D-manno-octulosonyl-lipid IV(A) + CMP (R04658, EC 2.4.99.12). Catalysed by 3-deoxy-D-manno-octulosonic-acid transferase: PSR62_00115.
(8) 3-Deoxy-D-manno-octulosonyl-lipid IV(A) => KDO2-lipid IVA. 3-Deoxy-D-manno-octulosonyl-lipid IV(A) + CMP-3-deoxy-D-manno-octulosonate <=> KDO2-lipid IVA + CMP (R05074, EC 2.4.99.13). Catalysed by 3-deoxy-D-manno-octulosonic-acid transferase: PSR62_00115.
(9) KDO2-lipid IVA => Lauroyl-KDO2-lipid IV(A). Dodecanoyl-[acyl-carrier protein] + KDO2-lipid IVA <=> Lauroyl-KDO2-lipid IV(A) + Acyl-carrier protein (R05146, EC 2.3.1.241). Catalysed by Kdo2-lipid IVA lauroyltransferase/acyltransferase: PSR62_09020.
(10) Lauroyl-KDO2-lipid IV(A) => KDO2-lipid A. Reaction R05075.

## Further reactions
Octadecanoyl-[acyl-carrier protein] + H. pylori KDO2-lipid IVA <=> Stearoyl-KDO2-lipid IVA + Acyl-carrier protein (R12193, EC 2.3.1.-). Catalysed by Kdo2-lipid IVA lauroyltransferase/acyltransferase: PSR62_09020.
3-Deoxy-D-manno-octulosonyl-lipid IV(A) + CMP-3-deoxy-D-manno-octulosonate <=> Di[3-deoxy-D-manno-octulosonyl]-lipid IV(A) + CMP (R06285, EC 2.4.99.13). Catalysed by 3-deoxy-D-manno-octulosonic-acid transferase: PSR62_00115.

This pathway is Lipopolysaccharide biosynthesis - Rhodopirellula sp. P2.
KEGG pathway rhoi00540
Class: Metabolism > Glycan biosynthesis and metabolism

Lipopolysaccharide (LPS) is the major component of the outer membrane of Gram-negative bacteria consisting of three domains: a hydrophobic anchor called lipid A, a non-repeating core oligosaccharide (OS) and a repetitive glycan polymer called O-antigen or O-polysaccharide (O-PS). The enzymes for the biosynthesis of lipid A are well conserved among Gram-negative bacterial species. The core OS connecting lipid A with O-antigen is divided into inner and outer parts. Five core types, K-12 and R1-R4, are identified in Escherichia coli, with the common inner part composed of Kdo (ketodeoxyoctulosonic acid) and Hep (heptose) residues and the outer part made of various sugar residues. O-antigen is the most variable part used for serotyping of pathogenic Escherichia coli, where about 170 types are known. All three domains are involved in toxicity, pathogenicity, antimicrobial resistance and other activities.
